Protein translocation > mitochondrion > outer mitochondrion membrane TOM translocation system > component Tom5
Lupinus albus, MapMan bin assignment (PLAZA 5.0)

Identifier: 23.2.1.1
Parent bin: Protein translocation > mitochondrion > outer mitochondrion membrane TOM translocation system

Genes assigned to this bin (2):
- Lalb_Chr12g0197241
- Lalb_Chr13g0302811
